Tetrahydrofolate biosynthesis in Chryseobacterium oranimense

Class: Cofactor biosynthesis. Proteins placed by automatic annotation (unreviewed entries).

Sub-pathway: 2-amino-4-hydroxy-6-hydroxymethyl-7,8-dihydropteridine diphosphate from 7,8-dihydroneopterin triphosphate
Step 3 of 4: dihydroneopterin aldolase (EC 4.1.2.25). Genes: SAMN05421866_3575 (A0A1M5VEE3)
  7,8-dihydroneopterin = 6-hydroxymethyl-7,8-dihydropterin + glycolaldehyde [RHEA:10540]

Sub-pathway: 7,8-dihydrofolate from 2-amino-4-hydroxy-6-hydroxymethyl-7,8-dihydropteridine diphosphate and 4-aminobenzoate
Step 1 of 2: dihydropteroate synthase (EC 2.5.1.15). Genes: SAMN05421866_2773 (A0A1M5SZF3)
  (7,8-dihydropterin-6-yl)methyl diphosphate + 4-aminobenzoate = 7,8-dihydropteroate + diphosphate [RHEA:19949]

Sub-pathway: 5,6,7,8-tetrahydrofolate from 7,8-dihydrofolate
Step 1 of 1: dihydrofolate reductase (EC 1.5.1.3). Genes: SAMN05421866_3987 (A0A1M5WFL2)
  (6S)-5,6,7,8-tetrahydrofolate + NADP(+) = 7,8-dihydrofolate + NADPH + H(+) [RHEA:15009]

Not placed at a step:
Other members. Genes: SAMN05421866_3533 (A0A1M5VBM9)
